Aspartate biosynthesis I

Organism: Chondrus crispus
Source: Plant Reactome R-CCR-1119281; GO: L-aspartate biosynthetic process (GO:0006532)

Inferred computationally, by protein orthology, from the curated rice pathway; names of forms and residue numbers follow that pathway's proteins.

Part of: Amino acid biosynthesis

Steps:

1. Aspartate aminotransferase
L-Glu + OA → L-Asp + 2OG
Location: cytosol
Enzyme or catalyst: aspartate transaminase, L-aspartate:2-oxoglutarate transaminase activity (EC 2.6.1.1)
Where:
  L-Glu = L-glutamate(1-)
  OA = oxaloacetate(2-)
  L-Asp = L-aspartate(1-)
  2OG = 2-oxoglutarate(2-)
  aspartate transaminase = any of CHC_T00005085001, CHC_T00007026001
Follows, from another pathway: Asparaginase (in Asparagine degradation I)
Leads on, in another pathway, to: Formation of L-Asn catalyzed by asparagine synthase (in Asparagine biosynthesis)

Participating genes (2): CHC_T00005085001, CHC_T00007026001